Organism: Fragaria vesca
Source: MapMan bin assignment (PLAZA 5.0)

Genes assigned to this bin (3):
- FvH4_1g19320
- FvH4_2g11410
- FvH4_2g11390

MapMan bin: Amino acid metabolism > degradation > branched-chain amino acid > valine > methylmalonate-semialdehyde dehydrogenase
Identifier: 4.2.7.6.2
Parent bin: Amino acid metabolism > degradation > branched-chain amino acid > valine
